Organism: Macaca mulatta

Ligands in cell-cell communication lists:
1. ARTN: listed by ConnectomeDB2025; inferred from the human pair; PMID 30853893, 9883723

Receptor: GFRA3